GDP-L-fucose biosynthesis via de novo pathway in Anolis carolinensis

Class: Nucleotide-sugar biosynthesis. Proteins placed by automatic annotation (unreviewed entries).

Sub-pathway: GDP-L-fucose from GDP-alpha-D-mannose
Step 1 of 2: GDP-mannose 4,6-dehydratase (EC 4.2.1.47). Genes: ENSACAG00000005445.4 (H9GA74)
  GDP-alpha-D-mannose = GDP-4-dehydro-alpha-D-rhamnose + H2O [RHEA:23820]
Step 2 of 2: GDP-L-fucose synthase (EC 1.1.1.271). Genes: ENSACAG00000001741.4 (H9G5J5)
  GDP-beta-L-fucose + NADP(+) = GDP-4-dehydro-alpha-D-rhamnose + NADPH + H(+) [RHEA:18885]
